L-arginine degradation via ADI pathway in Streptomyces turgidiscabies Car8

Class: Amino-acid degradation. Proteins placed by automatic annotation (unreviewed entries).

Sub-pathway: carbamoyl phosphate from L-arginine
Step 1 of 2: arginine deiminase (EC 3.5.3.6). Genes: arcA (STRTUCAR8_08212, L7FEQ4)
  L-arginine + H2O = L-citrulline + NH4(+) [RHEA:19597]
